A KEGG organism pathway
Organism: Desulfitobacterium sp. AusDCA (Prokaryotes > Bacteria > Clostridia > Desulfitobacterium)
The steps and any description are KEGG's general ones. This genome's genes are matched to them by orthology.
Only part of this genome's gene assignments is listed here.

Genes:
AusDCA_4524: tRNA-Tyr [K14236]

This pathway is Aminoacyl-tRNA biosynthesis - Desulfitobacterium sp. AusDCA.
KEGG pathway desd00970
Class: Genetic Information Processing > Translation
